Organism: Elaeis guineensis
Source: MapMan bin assignment (PLAZA 5.0)

Genes assigned to this bin (1):
- p5.00_sc00055_p0023

MapMan bin: Protein modification > glycosylation > N-linked glycosylation > complex N-glycan maturation > beta-1,2-xylosyltransferase
Identifier: 18.1.1.6.7
Parent bin: Protein modification > glycosylation > N-linked glycosylation > complex N-glycan maturation
